Selenocysteinyl-tRNA(Sec) biosynthesis in Desulfobotulus alkaliphilus

Class: Aminoacyl-tRNA biosynthesis. Proteins placed by automatic annotation (unreviewed entries).

Sub-pathway: L-seryl-tRNA(Sec) from L-serine and tRNA(Sec)
Step 1 of 1: serine--tRNA ligase (EC 6.1.1.11). Genes: serS (LZ24_02910, A0A562RC99)
  tRNA(Sec) + L-serine + ATP = L-seryl-tRNA(Sec) + AMP + diphosphate + H(+) [RHEA:42580]
  tRNA(Ser) + L-serine + ATP = L-seryl-tRNA(Ser) + AMP + diphosphate + H(+) [RHEA:12292]

Sub-pathway: selenocysteinyl-tRNA(Sec) from L-seryl-tRNA(Sec) (bacterial route)
Step 1 of 1: L-seryl-tRNA(Sec) selenium transferase (EC 2.9.1.1). Genes: selA (LZ24_01936, A0A562RRZ7)
  L-seryl-tRNA(Sec) + selenophosphate + H(+) = L-selenocysteinyl-tRNA(Sec) + phosphate [RHEA:22728]
